# Regulation of actin cytoskeleton - Echinops telfairi (small Madagascar hedgehog)
KEGG pathway etf04810
Organism: Echinops telfairi (small Madagascar hedgehog) (Eukaryotes > Animals > Mammals > other Eutheria)
Projected from a reference pathway through KEGG orthologs, so not all of it need apply to this organism.
Class: Cellular Processes > Cell motility

[Interactions and regulation (reference wiring, genes placed by orthology)]
* Key: -> activation, -| inhibition, => induced expression, =| repressed expression, --- binding, -+- dissociation, ..> indirect effect, -/- lost interaction, ... state change.
* 1-Acyl-sn-glycerol 3-phosphate -> LPAR1 group (LPAR1, LPAR2, LPAR4, LPAR5)
* LPAR1 group -> GNA12/GNA13
* GNA12/GNA13 -> ARHGEF12
* ARHGEF12 -> RHOA
* RHOA -> ROCK1/ROCK2; DIAPH1/DIAPH2
* RHOA -| RAC1/RAC2/RAC3
* RAC1/RAC2/RAC3 -> IQGAP1/IQGAP2/IQGAP3; BAIAP2; PAK1 group (PAK1, PAK2, PAK3, PAK4, PAK5, 101658717 [PAK6])
* RAC1/RAC2/RAC3 -| the complex of ABI2 + NCKAP1/NCKAP1L + CYFIP1/CYFIP2
* PAK1 group phosphorylates ARHGEF6/ARHGEF7 and LIMK1/LIMK2
* PAK1 group -| MYLK2 group (MYLK2, MYLK3, MYLK4, MYLK) (phosphorylation)
* ARHGEF6/ARHGEF7 -> GIT1; RAC1/RAC2/RAC3
* ARHGEF6/ARHGEF7 -| ARHGEF12
* GIT1 -| PXN
* MYLK2 group phosphorylates MYL2 group (MYL2, MYL5, MYL7, MYL9, MYL10, MYL11, 101664547 [MYL12], 101648460 [MYL12], 101662723 [MYL12], 101641066 [MYL12], 101657522 [MYL12])
* LIMK1/LIMK2 -| CFL1 group (CFL1, CFL2, 101653954 [CFL], 123521884 [CFL], 101660056 [CFL]) (phosphorylation)
* the complex of ABI2 + NCKAP1/NCKAP1L + CYFIP1/CYFIP2 -| the complex of WASF1 + BRK1
* the complex of WASF1 + BRK1 -> ACTR2 group (ACTR2, ACTR3B, ACTR3, ARPC1A, ARPC1B, ARPC2, ARPC3, ARPC4, ARPC5, ARPC5L, 101646513 [ARPC1A_B])
* BAIAP2 -> WASF2
* WASF2 -> ACTR2 group
* ROCK1/ROCK2 -> MYL2 group
* ROCK1/ROCK2 phosphorylates SLC9A1, PIP5K1A group (PIP5K1A, PIP5K1C, PIP5K1B, PIP4K2A, PIP4K2C, PIP4K2B, PIKFYVE) and LIMK1/LIMK2
* ROCK1/ROCK2 -| PPP1CA group (PPP1CA, PPP1CC, PPP1CB, PPP1R12A, PPP1R12B, PPP1R12C, 101656573 [PPP1C]) (phosphorylation)
* PIP5K1A group is linked to VCL and ACTN4/ACTN1 via 1-Phosphatidyl-D-myo-inositol 4,5-bisphosphate/1-Phosphatidyl-1D-myo-inositol 3,4-bisphosphate
* SLC9A1 -> EZR/RDX/MSN
* PPP1CA group -| MYL2 group (dephosphorylation)
* DIAPH1/DIAPH2 -> PFN2 group (PFN2, PFN4, PFN3, PFN1, 101645144 [PFN], 101652786 [PFN])
* CXCL12 -> CXCR4
* CXCR4 -> GNA12/GNA13
* F2 -> F2R
* F2R -> GNA12/GNA13
* INS -> INSRR group (INSRR, EGFR, FGFR1, FGFR2, FGFR3, FGFR4, PDGFRA, PDGFRB)
* INSRR group -> SOS1/SOS2
* SOS1/SOS2 -> HRAS group (HRAS, KRAS, NRAS, RRAS2, MRAS, 101649328 [NRAS])
* HRAS group -> ARAF group (ARAF, BRAF, RAF1, MOS); PIK3CA group (PIK3CA, PIK3CB, PIK3CD, PIK3R1, PIK3R2, 101657368 [PIK3R1_2_3]); ARHGEF6
* ARAF group phosphorylates MAP2K1/MAP2K2
* MAP2K1/MAP2K2 phosphorylates MAPK3/MAPK1
* MAPK3/MAPK1 -| ROCK1/ROCK2 (phosphorylation)
* ARHGEF6 -> RAC1/RAC2/RAC3
* EGF group (EGF, FGF1, FGF2, FGF6, FGF7, FGF5, FGF3, FGF20, FGF18, FGF9, FGF16, FGF17, FGF22, FGF8, FGF19, FGF21, FGF23, PDGFA, PDGFB, PDGFC, PDGFD) -> INSRR group
* FN1 -> ITGA1 group (ITGA1, ITGA2, ITGA2B, ITGA3, ITGA4, ITGA5, ITGA6, ITGA7, ITGA8, ITGA9, ITGA10, ITGA11, ITGAV, ITGAL, ITGAM, ITGAD, ITGAE, ITGB1, ITGB2, ITGB3, ITGB4, ITGB5, ITGB6, ITGB7, ITGB8, 101657313 [ITGAX])
* ITGA1 group -> SRC; the complex of CRK/CRKL + BCAR1 + PTK2
* SRC phosphorylates ARHGAP35
* ARHGAP35 -| RHOA
* the complex of CRK/CRKL + BCAR1 + PTK2 -> DOCK1
* DOCK1 -> RAC1/RAC2/RAC3
* Acetylcholine -> BDKRB1 group (BDKRB1, BDKRB2, CHRM1, CHRM2, CHRM3, CHRM4, CHRM5)
* BDKRB1 group -> GNG14/GNG12/115872073 [GNG12]
* GNG14/GNG12/115872073 [GNG12] -> FGD1; PAK1 group
* FGD1 -> CDC42/101644037 [CDC42]
* CDC42/101644037 [CDC42] -> PAK1 group; IQGAP1/IQGAP2/IQGAP3; DIAPH3; WASL
* DIAPH3 -> BAIAP2
* BAIAP2 -> ENAH
* WASL -> ACTR2 group
* KNG1 -> BDKRB1 group
* C5 group (C5, C6, C7, C8A, C8B, C8G, C9) -> AKT2/AKT1/AKT3
* VAV3 group (VAV3, VAV1, VAV2, TIAM1) is linked to PIK3CA group via Phosphatidylinositol-3,4,5-trisphosphate
* VAV3 group -> RAC1/RAC2/RAC3
* APC/APC2 -> SPATA13
* SPATA13 -> RAC1/RAC2/RAC3
* 101659333 [ACTB_G1] --- ACTR2 group
* 101659333 [ACTB_G1] --- CFL1 group; PFN2 group; TMSB4X/105979637 [TMSB4]
* SSH2/SSH1/SSH3 dephosphorylates CFL1 group
* MYH14 group (MYH14, MYH10, MYH11, MYH9) --- 101659333 [ACTB_G1]; MYL2 group
* VCL is linked to PIP5K1A group via 1-Phosphatidyl-D-myo-inositol 4,5-bisphosphate/1-Phosphatidyl-1D-myo-inositol 3,4-bisphosphate
* PIP5K1A group -| GSN/SCIN

[Genes]
* LPAR1 (101638933): lysophosphatidic acid receptor 1 [K04289]
* LPAR2 (101656485): lysophosphatidic acid receptor 2 [K04291]
* LPAR4 (101648748): lysophosphatidic acid receptor 4 [K04275]
* LPAR5 (101660253): lysophosphatidic acid receptor 5 [K08390]
* CXCL12 (101643882): stromal cell-derived factor 1 [K10031]
* CXCR4 (101658890): C-X-C chemokine receptor type 4 [K04189]
* F2 (101644470): prothrombin [K01313; EC 3.4.21.5]
* F2R (101652507): proteinase-activated receptor 1 [K03914]
* INS (101641705): insulin [K04526]
* EGF (101645300): pro-epidermal growth factor [K04357]
* FGF1 (101654974): fibroblast growth factor 1 [K18496]
* FGF2 (101640090): fibroblast growth factor 2 [K18497]
* FGF6 (101657384): fibroblast growth factor 6 [K04358]
* FGF7 (101655892): fibroblast growth factor 7 [K04358]
* FGF5 (101645725): fibroblast growth factor 5 isoform X1 [K04358]
* FGF3 (101658407): fibroblast growth factor 3 [K04358]
* FGF20 (101654224): fibroblast growth factor 20 [K04358]
* FGF18 (101659774): fibroblast growth factor 18 [K04358]
* FGF9 (101641057): fibroblast growth factor 9 [K04358]
* FGF16 (101645168): fibroblast growth factor 16 [K04358]
* FGF17 (101649614): fibroblast growth factor 17 isoform X1 [K04358]
* FGF22 (101656763): fibroblast growth factor 22 [K04358]
* FGF8 (101644233): fibroblast growth factor 8 [K04358]
* FGF19 (101657770): fibroblast growth factor 19 [K22603]
* FGF21 (101645758): fibroblast growth factor 21 [K22429]
* FGF23 (101659280): fibroblast growth factor 23 [K22428]
* PDGFA (101657212): platelet-derived growth factor subunit A [K04359]
* PDGFB (101642424): platelet-derived growth factor subunit B [K17386]
* PDGFC (101647643): platelet-derived growth factor C [K05450]
* PDGFD (101654830): platelet-derived growth factor D isoform X1 [K05450]
* INSRR (101646846): insulin receptor-related protein isoform X1 [K05086; EC 2.7.10.1]
* EGFR (101652848): epidermal growth factor receptor [K04361; EC 2.7.10.1]
* FGFR1 (101650479): fibroblast growth factor receptor 1 isoform X1 [K04362; EC 2.7.10.1]
* FGFR2 (101658234): fibroblast growth factor receptor 2 isoform X4 [K05093; EC 2.7.10.1]
* FGFR3 (101644525): LOW QUALITY PROTEIN: fibroblast growth factor receptor 3 [K05094; EC 2.7.10.1]
* FGFR4 (101644075): fibroblast growth factor receptor 4 isoform X1 [K05095; EC 2.7.10.1]
* PDGFRA (101663213): platelet-derived growth factor receptor alpha [K04363; EC 2.7.10.1]
* PDGFRB (101650381): platelet-derived growth factor receptor beta isoform X1 [K05089; EC 2.7.10.1]
* FN1 (101653760): fibronectin [K05717]
* ITGA1 (101651763): integrin alpha-1 [K06480]
* ITGA2 (101651459): integrin alpha-2 [K06481]
* ITGA2B (101644908): LOW QUALITY PROTEIN: integrin alpha-IIb [K06476]
* ITGA3 (101648576): LOW QUALITY PROTEIN: integrin alpha-3 [K06482]
* ITGA4 (101640152): integrin alpha-4 [K06483]
* ITGA5 (101640652): integrin alpha-5 [K06484]
* ITGA6 (101663608): integrin alpha-6 [K06485]
* ITGA7 (101639933): integrin alpha-7 isoform X2 [K06583]
* ITGA8 (101659770): integrin alpha-8 [K06584]
* ITGA9 (101653341): integrin alpha-9 [K06585]
* ITGA10 (101654263): integrin alpha-10 [K06586]
* ITGA11 (101653494): integrin alpha-11 [K06587]
* ITGAV (101643277): integrin alpha-V [K06487]
* ITGAL (101663621): integrin alpha-L [K05718]
* ITGAM (101657619): integrin alpha-M [K06461]
* 101657313: integrin alpha-X [K06462]
* ITGAD (101657004): integrin alpha-D [K06594]
* ITGAE (101662305): integrin alpha-E [K06524]
* ITGB1 (101652501): integrin beta-1 isoform X2 [K05719]
* ITGB2 (101642606): integrin beta-2 [K06464]
* ITGB3 (101653361): integrin beta-3 [K06493]
* ITGB4 (101660073): integrin beta-4 [K06525]
* ITGB5 (101645557): LOW QUALITY PROTEIN: integrin beta-5 [K06588]
* ITGB6 (101653236): integrin beta-6 isoform X1 [K06589]
* ITGB7 (101660910): integrin beta-7 [K06590]
* ITGB8 (101662870): integrin beta-8 [K06591]
* KNG1 (101650277): kininogen-1 isoform X1 [K03898]
* BDKRB1 (101657267): B1 bradykinin receptor [K03915]
* BDKRB2 (101662833): B2 bradykinin receptor [K03916]
* CHRM1 (101641566): muscarinic acetylcholine receptor M1 [K04129]
* CHRM2 (101644587): muscarinic acetylcholine receptor M2 [K04130]
* CHRM3 (101641017): muscarinic acetylcholine receptor M3 [K04131]
* CHRM4 (101641746): muscarinic acetylcholine receptor M4 [K04132]
* CHRM5 (101649961): muscarinic acetylcholine receptor M5 [K04133]
* C5 (101651201): complement C5 [K03994]
* C6 (101654690): complement component C6 [K03995]
* C7 (101654065): complement component C7 [K03996]
* C8A (101647811): complement component C8 alpha chain [K03997]
* C8B (101659081): complement component C8 beta chain [K03998]
* C8G (101643242): complement component C8 gamma chain [K03999]
* C9 (101656856): complement component C9 [K04000]
* GNA12 (101637962): guanine nucleotide-binding protein subunit alpha-12 [K04346]
* GNA13 (101645418): guanine nucleotide-binding protein subunit alpha-13 [K04639]
* GNG14 (115869515): putative guanine nucleotide-binding protein G(I)/G(S)/G(O) subunit gamma-14 [K04347]
* GNG12 (115870155): guanine nucleotide-binding protein G(I)/G(S)/G(O) subunit gamma-12 [K04347]
* 115872073: putative guanine nucleotide-binding protein G(I)/G(S)/G(O) subunit gamma-14 [K04347]
* FGD1 (101653711): FYVE, RhoGEF and PH domain-containing protein 1 [K05720]
* PTK2 (101647889): focal adhesion kinase 1 isoform X12 [K05725; EC 2.7.10.2]
* BCAR1 (101642973): breast cancer anti-estrogen resistance protein 1 isoform X2 [K05726]
* CRK (101644047): adapter molecule crk [K04438]
* CRKL (101660211): crk-like protein [K04438]
* DOCK1 (101664536): dedicator of cytokinesis protein 1 [K13708]
* SRC (101640115): proto-oncogene tyrosine-protein kinase Src isoform X1 [K05704; EC 2.7.10.2]
* SOS1 (101649001): son of sevenless homolog 1 isoform X1 [K03099]
* SOS2 (101646109): son of sevenless homolog 2 [K03099]
* HRAS (101663997): GTPase HRas isoform X1 [K02833]
* KRAS (101639926): GTPase KRas isoform X3 [K07827]
* 101649328: GTPase NRas-like [K07828]
* NRAS (101653520): GTPase NRas [K07828]
* RRAS2 (101657858): ras-related protein R-Ras2 isoform X1 [K07830]
* MRAS (101655065): ras-related protein M-Ras [K07831]
* ARHGEF6 (101653287): rho guanine nucleotide exchange factor 6 isoform X1 [K05729]
* PIK3CA (101641853): phosphatidylinositol 4,5-bisphosphate 3-kinase catalytic subunit alpha isoform [K00922; EC 2.7.1.153]
* PIK3CB (101654217): phosphatidylinositol 4,5-bisphosphate 3-kinase catalytic subunit beta isoform [K00922; EC 2.7.1.153]
* PIK3CD (101640675): phosphatidylinositol 4,5-bisphosphate 3-kinase catalytic subunit delta isoform [K00922; EC 2.7.1.153]
* PIK3R1 (101655654): phosphatidylinositol 3-kinase regulatory subunit alpha isoform X1 [K02649]
* PIK3R2 (101659995): phosphatidylinositol 3-kinase regulatory subunit beta [K02649]
* 101657368: phosphoinositide-3-kinase regulatory subunit alpha/beta/delta [K02649]
* VAV3 (101638863): guanine nucleotide exchange factor VAV3 [K05730]
* VAV1 (101639268): proto-oncogene vav [K05730]
* VAV2 (101656425): guanine nucleotide exchange factor VAV2 [K05730]
* TIAM1 (101647656): rho guanine nucleotide exchange factor TIAM1 isoform X1 [K05731]
* ARAF (101648298): serine/threonine-protein kinase A-Raf isoform X1 [K08845; EC 2.7.11.1]
* BRAF (101657046): serine/threonine-protein kinase B-raf isoform X3 [K04365; EC 2.7.11.1]
* RAF1 (101656360): RAF proto-oncogene serine/threonine-protein kinase isoform X3 [K04366; EC 2.7.11.1]
* MOS (101644945): proto-oncogene serine/threonine-protein kinase mos [K04367; EC 2.7.11.1]
* MAP2K1 (101650474): dual specificity mitogen-activated protein kinase kinase 1 [K04368; EC 2.7.12.2]
* MAP2K2 (101643986): dual specificity mitogen-activated protein kinase kinase 2 [K04369; EC 2.7.12.2]
* MAPK3 (101648971): mitogen-activated protein kinase 3 [K04371; EC 2.7.11.24]
* MAPK1 (101661786): mitogen-activated protein kinase 1 [K04371; EC 2.7.11.24]
* AKT2 (101643102): RAC-beta serine/threonine-protein kinase [K04456; EC 2.7.11.1]
* AKT1 (101649881): RAC-alpha serine/threonine-protein kinase [K04456; EC 2.7.11.1]
* AKT3 (101655315): RAC-gamma serine/threonine-protein kinase isoform X1 [K04456; EC 2.7.11.1]
* ARHGEF12 (101646828): rho guanine nucleotide exchange factor 12 isoform X1 [K07532]
* ARHGAP35 (101639130): rho GTPase-activating protein 35 [K05732]
* RHOA (101662299): transforming protein RhoA [K04513]
* RAC1 (101644576): ras-related C3 botulinum toxin substrate 1 [K04392]
* RAC2 (101656762): ras-related C3 botulinum toxin substrate 2 [K07860]
* RAC3 (101660384): ras-related C3 botulinum toxin substrate 3 [K07861]
* 101644037: cell division control protein 42 homolog [K04393]
* CDC42 (101647533): cell division control protein 42 homolog [K04393]
* PAK1 (101645746): serine/threonine-protein kinase PAK 1 [K04409; EC 2.7.11.1]
* PAK2 (101655687): serine/threonine-protein kinase PAK 2 [K04410; EC 2.7.11.1]
* PAK3 (101657127): serine/threonine-protein kinase PAK 3 isoform X3 [K05733; EC 2.7.11.1]
* PAK4 (101640920): serine/threonine-protein kinase PAK 4 [K05734; EC 2.7.11.1]
* PAK5 (101646840): serine/threonine-protein kinase PAK 5 [K05736; EC 2.7.11.1]
* 101658717: serine/threonine-protein kinase PAK 6 [K05735; EC 2.7.11.1]
* ARHGEF7 (101642244): rho guanine nucleotide exchange factor 7 isoform X1 [K13710]
* GIT1 (101649412): ARF GTPase-activating protein GIT1 [K05737]
* ROCK1 (101642345): rho-associated protein kinase 1 isoform X1 [K04514; EC 2.7.11.39]
* ROCK2 (101646611): rho-associated protein kinase 2 isoform X1 [K17388; EC 2.7.11.39]
* MYLK2 (101654866): myosin light chain kinase 2, skeletal/cardiac muscle [K00907; EC 2.7.11.18]
* MYLK3 (101647217): myosin light chain kinase 3 isoform X1 [K00907; EC 2.7.11.18]
* MYLK4 (101660330): myosin light chain kinase family member 4 [K00907; EC 2.7.11.18]
* MYLK (101647140): myosin light chain kinase, smooth muscle isoform X1 [K00907; EC 2.7.11.18]
* PPP1CA (101653184): serine/threonine-protein phosphatase PP1-alpha catalytic subunit [K06269; EC 3.1.3.16]
* PPP1CC (101663948): serine/threonine-protein phosphatase PP1-gamma catalytic subunit isoform X1 [K06269; EC 3.1.3.16]
* 101656573: LOW QUALITY PROTEIN: serine/threonine-protein phosphatase PP1-gamma catalytic subunit-like [K06269; EC 3.1.3.16]
* PPP1CB (101638709): serine/threonine-protein phosphatase PP1-beta catalytic subunit [K06269; EC 3.1.3.16]
* PPP1R12A (101646224): protein phosphatase 1 regulatory subunit 12A isoform X5 [K06270]
* PPP1R12B (101662729): protein phosphatase 1 regulatory subunit 12B isoform X2 [K12329]
* PPP1R12C (101648322): protein phosphatase 1 regulatory subunit 12C [K17457]
* MYL2 (101663637): myosin regulatory light chain 2, ventricular/cardiac muscle isoform isoform X1 [K10351]
* MYL5 (101650809): myosin light chain 5 [K12753]
* MYL7 (101642992): myosin regulatory light chain 2, atrial isoform [K12754]
* MYL9 (101664182): myosin regulatory light polypeptide 9 [K12755]
* MYL10 (101641625): myosin regulatory light chain 10 [K12756]
* 101664547: myosin regulatory light chain 12B [K12757]
* 101648460: myosin regulatory light chain 12B-like [K12757]
* 101662723: myosin regulatory light chain 12B-like [K12757]
* 101641066: myosin regulatory light chain 12B-like isoform X1 [K12757]
* 101657522: myosin regulatory light chain 12B-like [K12757]
* MYL11 (101641841): myosin regulatory light chain 2, skeletal muscle isoform [K12758]
* MYH14 (101661114): myosin-14 [K10352]
* MYH10 (101664374): myosin-10 isoform X1 [K10352]
* MYH11 (101644258): myosin-11 [K10352]
* MYH9 (101640459): myosin-9 [K10352]
* DIAPH1 (101651608): protein diaphanous homolog 1 [K05740]
* DIAPH2 (101657440): protein diaphanous homolog 2 isoform X1 [K05741]
* SLC9A1 (101656593): sodium/hydrogen exchanger 1 [K05742]
* PIP5K1A (101663584): phosphatidylinositol 4-phosphate 5-kinase type-1 alpha isoform X1 [K00889; EC 2.7.1.68]
* PIP5K1C (101658099): phosphatidylinositol 4-phosphate 5-kinase type-1 gamma [K00889; EC 2.7.1.68]
* PIP5K1B (101661139): phosphatidylinositol 4-phosphate 5-kinase type-1 beta [K00889; EC 2.7.1.68]
* PIP4K2A (101653379): phosphatidylinositol 5-phosphate 4-kinase type-2 alpha isoform X2 [K00920; EC 2.7.1.149]
* PIP4K2C (101650106): phosphatidylinositol 5-phosphate 4-kinase type-2 gamma isoform X1 [K00920; EC 2.7.1.149]
* PIP4K2B (101661197): phosphatidylinositol 5-phosphate 4-kinase type-2 beta [K00920; EC 2.7.1.149]
* PIKFYVE (101650012): 1-phosphatidylinositol 3-phosphate 5-kinase [K00921; EC 2.7.1.150]
* LIMK1 (101652935): LIM domain kinase 1 [K05743; EC 2.7.11.1]
* LIMK2 (101646862): LIM domain kinase 2 [K05744; EC 2.7.11.1]
* DIAPH3 (101655992): protein diaphanous homolog 3 [K05745]
* BAIAP2 (101649303): brain-specific angiogenesis inhibitor 1-associated protein 2 isoform X1 [K05627]
* ENAH (101650620): LOW QUALITY PROTEIN: protein enabled homolog [K05746]
* WASL (101656077): neural Wiskott-Aldrich syndrome protein [K23612]
* WASF2 (101654813): wiskott-Aldrich syndrome protein family member 2 [K05748]
* CYFIP1 (101659897): cytoplasmic FMR1-interacting protein 1 [K05749]
* CYFIP2 (101663558): cytoplasmic FMR1-interacting protein 2 [K05749]
* NCKAP1 (101641711): nck-associated protein 1 isoform X1 [K05750]
* NCKAP1L (101648440): nck-associated protein 1-like [K05750]
* ABI2 (101640348): abl interactor 2 isoform X1 [K05751]
* BRK1 (101639841): protein BRICK1 [K05752]
* WASF1 (101661292): wiskott-Aldrich syndrome protein family member 1 isoform X1 [K05753]
* ACTR2 (101663740): actin-related protein 2 isoform X1 [K17260]
* ACTR3B (101638364): actin-related protein 3B isoform X1 [K18584]
* ACTR3 (101658709): actin-related protein 3 [K18584]
* ARPC1A (101662442): actin-related protein 2/3 complex subunit 1A [K05757]
* ARPC1B (101662763): actin-related protein 2/3 complex subunit 1B [K05757]
* 101646513: actin-related protein 2/3 complex subunit 1A-like [K05757]
* ARPC2 (101659096): actin-related protein 2/3 complex subunit 2 [K05758]
* ARPC3 (101659331): actin-related protein 2/3 complex subunit 3 [K05756]
* ARPC4 (101642236): actin-related protein 2/3 complex subunit 4 [K05755]
* ARPC5 (101659744): actin-related protein 2/3 complex subunit 5 [K05754]
* ARPC5L (101656758): actin-related protein 2/3 complex subunit 5-like protein [K05754]
* 101659333: LOW QUALITY PROTEIN: actin, cytoplasmic 2-like [K05692]
* PFN2 (123522265): profilin-2 [K05759]
* PFN4 (101655472): profilin-4 [K05759]
* PFN3 (101645984): profilin-3 [K05759]
* 101645144: profilin-1-like [K05759]
* 101652786: profilin-1-like [K05759]
* PFN1 (101652580): profilin-1 [K05759]
* PXN (101653688): paxillin [K05760]
* EZR (101658452): ezrin [K08007]
* RDX (101647335): radixin [K05762]
* MSN (101646749): moesin [K05763]
* TMSB4X (101644072): thymosin beta-4 [K05764]
* 105979637: thymosin beta-4-like [K05764]
* 101653954: cofilin-1-like [K05765]
* 123521884: cofilin-1-like [K05765]
* CFL1 (101640726): cofilin-1 [K05765]
* CFL2 (101652781): cofilin-2 [K05765]
* 101660056: cofilin-1-like [K05765]
* SSH2 (101651174): protein phosphatase Slingshot homolog 2 [K05766; EC 3.1.3.16, 3.1.3.48]
* SSH1 (101662904): protein phosphatase Slingshot homolog 1 [K05766; EC 3.1.3.16, 3.1.3.48]
* SSH3 (101645889): protein phosphatase Slingshot homolog 3 [K05766; EC 3.1.3.16, 3.1.3.48]
* VCL (101645821): vinculin isoform X2 [K05700]
* IQGAP1 (101651283): ras GTPase-activating-like protein IQGAP1 [K16848]
* IQGAP2 (101645084): LOW QUALITY PROTEIN: ras GTPase-activating-like protein IQGAP2 [K05767]
* IQGAP3 (101644633): ras GTPase-activating-like protein IQGAP3 [K05767]
* GSN (101638512): gelsolin [K05768]
* SCIN (101655969): adseverin [K05768]
* ACTN4 (101649676): alpha-actinin-4 isoform X5 [K05699]
* ACTN1 (101641688): alpha-actinin-1 [K05699]
* APC (101656287): adenomatous polyposis coli protein isoform X3 [K02085]
* APC2 (101640142): adenomatous polyposis coli protein 2 isoform X4 [K02085]
* SPATA13 (101650086): spermatogenesis-associated protein 13 [K05769]

[Compounds on the reference map, across all species]
1-Acyl-sn-glycerol 3-phosphate; Acetylcholine; 1-Phosphatidyl-D-myo-inositol 4,5-bisphosphate; Phosphatidylinositol-3,4,5-trisphosphate; 1-Phosphatidyl-1D-myo-inositol 3,4-bisphosphate

[Related pathways]
* MAPK signaling pathway; Focal adhesion; Adherens junction
